Beta-alanine biosynthesis in Chionis minor

Class: Amino-acid biosynthesis. Proteins placed by automatic annotation (unreviewed entries).

Member: dihydropyrimidine dehydrogenase (NADP(+)) (EC 1.3.1.2). Genes: Dpyd (CHIMIN_R13673, A0A7K7FHS7)
  5,6-dihydrothymine + NADP(+) = thymine + NADPH + H(+) [RHEA:58284]
  5,6-dihydrouracil + NADP(+) = uracil + NADPH + H(+) [RHEA:18093]
